# Efferocytosis - Astyanax mexicanus (Mexican tetra)
KEGG pathway amex04148
Organism: Astyanax mexicanus (Mexican tetra) (Eukaryotes > Animals > Fishes > Characiformes)
The steps and any description are KEGG's general ones. This genome's genes are matched to them by orthology.
Class: Cellular Processes > Transport and catabolism

Interactions and regulation (reference wiring, genes placed by orthology):
casp3b/111189829 [CASP3] activates xkr8.3 group (xkr8.3, xkr9, xkr7b, xkr7a, xkr4, xkr6b, xkr6a, 103036495 [XKR8]).
casp3b/111189829 [CASP3] inhibits atp8a2 group (atp8a2, atp8a1, atp11a, atp11c, atp11b).
xkr8.3 group binds bsg.
xkr8.3 group changes state to Phosphatidylserine.
Phosphatidylserine binds mfge8b/mfge8a, gas6, pros1, adgrb1a/103029142 [ADGRB1], havcr1 and stab1/stab2.
mfge8b/mfge8a binds itgav.
itgav binds itgb3a/itgb3b/itgb5.
itgb3a/itgb3b/itgb5 binds ptk2aa/ptk2ab.
ptk2aa/ptk2ab phosphorylates bcar1.
bcar1 binds crkl/crk/103038949 [CRK].
crkl/crk/103038949 [CRK] activates dock1 by binding.
dock1 activates rac1b group (rac1b, rac1a, 111194918 [RAC1], 111192980 [RAC1], 103023232 [RAC1]).
rac1b group activates abca7 group (abca7, abca1b, abca1a, 103041974 [ABCA1]).
gas6 binds mertka, axl and tyro3.
mertka indirectly activates mapk3/mapk1.
mapk3/mapk1 indirectly induces expression of ptgs2b/ptgs2a and atp2a3 group (atp2a3, atp2a1l, atp2a1, atp2a2a, atp2a2b, si:dkey-28b4.8).
ptgs2b/ptgs2a indirectly activates Prostaglandin E2.
Prostaglandin E2 activates ptger2a group (ptger2a, ptger2b, ptger4b, ptger4c, ptger4a).
ptger2a group indirectly activates creb1b/creb1a.
creb1b/creb1a induces expression of tgfb1b/tgfb1a.
atp2a3 group indirectly inhibits camk2b1 group (camk2b1, camk2b2, camk2d2, camk2g2, camk2g1, camk2d1, camk2a).
camk2b1 group phosphorylates mapk11 group (mapk11, mapk12b, mapk14a, mapk14b, mapk13, mapk12a, zgc:171775).
mapk11 group phosphorylates mapkapk2a/mapkapk2b.
mapkapk2a/mapkapk2b changes state to alox5a (phosphorylation).
axl binds elmo1/103045859 [ELMO1].
elmo1/103045859 [ELMO1] binds dock1.
tyro3 binds elmo1/103045859 [ELMO1].
pros1 binds mertka and tyro3.
adgrb1a/103029142 [ADGRB1] binds elmo1/103045859 [ELMO1].
havcr1 activates rac1b group.
stab1/stab2 binds gulp1b/103046538 [GULP1].
gulp1b/103046538 [GULP1] activates rac1b group.
atp8a2 group binds cdc50aa/103037759 [TMEM30].
atp8a2 group changes state to Phosphatidylserine.
ATP binds p2ry2/p2ry6/p2ry12.
UTP binds p2ry2/p2ry6/p2ry12.
Sphingosine 1-phosphate binds s1pr1.
s1pr1 activates nfatc2a group (nfatc2a, nfatc1, nfatc3b, nfatc3a, nfatc4, 103034389 [NFATC2], 103045210 [NFATC1]).
nfatc2a group induces expression of hif1ab group (hif1ab, hif1al2, hif1al, hif1aa, arnt).
hif1ab group induces expression of epoa/epob.
epoa/epob binds epor.
epor activates jak2b/jak2a.
jak2b/jak2a phosphorylates mapk3/mapk1.
mapk3/mapk1 activates cebpb.
cebpb induces expression of pparg/103026166 [NR1C3].
pparg/103026166 [NR1C3] binds rxrab/rxrga/rxraa.
pparg/103026166 [NR1C3] induces expression of mertka, gas6, mfge8b/mfge8a and cd36.
thbs1/thbs1b binds cd36.
cd36 indirectly activates map2k1/map2k2b.
map2k1/map2k2b phosphorylates mapk3/mapk1.
ano3 group (ano3, ano5a, ano7, ano11, ano9b, 103022551 [ANO5], 103030872 [ANO5], 103044315 [ANO9]) changes state to Phosphatidylserine.
calr3b/calr3a/calr binds lrp1ab/lrp1aa and c1qa/c1qb/c1qc.
c1qa/c1qb/c1qc binds lrp1ab/lrp1aa and scarf1.
lrp1ab/lrp1aa binds gulp1b/103046538 [GULP1].
scarf1 binds gulp1b/103046538 [GULP1].
pecam1b binds pecam1b.
pecam1b activates ptpn6.
adam17b group (adam17b, adam17a, adam10a, adam9b, adam9a, 103027184 [ADAM10], si:ch1073-396h14.1) inhibits mertka.
megf11/megf10 binds c1qa/c1qb/c1qc and gulp1b/103046538 [GULP1].
rab5ab group (rab5ab, rab5aa, rab5b, rab5c, 103035226 [RAB5C]) binds tgfbrap1 group (tgfbrap1, vps8, vps11, vps16, vps18, vps33a, si:ch211-266g18.9).
S-Adenosyl-L-methionine activates dnmt3ab/103043892 [DNMT3].
dnmt3ab/103043892 [DNMT3] indirectly inhibits dusp8a group (dusp8a, dusp16, dusp5, dusp4, dusp8b, dusp2, dusp7, si:ch211-195b15.8).
dusp8a group inhibits mapk3/mapk1.
NAD+ activates sirt1.
sirt1 activates pbx1b.
pbx1b induces expression of il10.
slc66a1 changes state to L-Arginine.
vps11 group (vps11, vps16, vps18, vps33a, vps39, vps41) binds rab7a group (rab7a, rab7b, 103037857 [RAB7A], si:dkey-13a21.4).
lipf/103023710 [LIPA] activates nr1h3 and pparda group (pparda, ppardb, pparg, 103026166 [NR1C3]).
nr1h3 induces expression of abca7 group and tgfb1b/tgfb1a.
pla2g15 activates pparda group.

Genes:
111189829: caspase-3-like [K02187; EC 3.4.22.56]
casp3b (103025383): caspase-3b [K02187; EC 3.4.22.56]
casp7 (103041716): caspase-7 isoform X1 [K04397; EC 3.4.22.60]
103043169: uncharacterized protein LOC103043169 [K01370; EC 3.4.22.36]
111188785: caspase a-like [K01370; EC 3.4.22.36]
caspa (103039157): caspase a isoform X1 [K01370; EC 3.4.22.36]
casp23 (103021832): LOW QUALITY PROTEIN: caspase-23 [K01370; EC 3.4.22.36]
panx1b (103030724): pannexin-1-like [K03443]
panx1a (103028710): pannexin-1-like [K03443]
p2ry2 (107197486): P2Y purinoceptor 2 [K04269]
p2ry6 (103027870): P2Y purinoceptor 6 [K04272]
p2ry12 (103047191): P2Y purinoceptor 12 [K04298]
103040500: sphingosine kinase 2-like [K04718; EC 2.7.1.91]
sphk2 (103043132): sphingosine kinase 2 isoform X1 [K04718; EC 2.7.1.91]
103023393: sphingosine kinase 1 [K04718; EC 2.7.1.91]
s1pr1 (103038116): sphingosine 1-phosphate receptor 1 [K04288]
pla2g6 (103024703): 85/88 kDa calcium-independent phospholipase A2 isoform X1 [K16343; EC 3.1.1.4]
103041974: ATP-binding cassette sub-family A member 1-like isoform X1 [K05641]
abca7 (103039328): ATP-binding cassette sub-family A member 1 isoform X1 [K05641]
abca1b (103044029): ATP-binding cassette sub-family A member 1 isoform X1 [K05641]
abca1a (103028164): ATP-binding cassette sub-family A member 1-like isoform X1 [K05641]
gpr132a (103038687): probable G-protein coupled receptor 132 [K08426]
gpr132b (103046392): probable G-protein coupled receptor 132 [K08426]
si:dkey-165a24.9 (103037934): G-protein coupled receptor 4-like [K08426]
adam17b (103041996): disintegrin and metalloproteinase domain-containing protein 17 [K06059; EC 3.4.24.86]
adam17a (103041369): LOW QUALITY PROTEIN: disintegrin and metalloproteinase domain-containing protein 17-like [K06059; EC 3.4.24.86]
adam10a (103043423): disintegrin and metalloproteinase domain-containing protein 10 [K06704; EC 3.4.24.81]
103027184: disintegrin and metalloproteinase domain-containing protein 10-like [K06704; EC 3.4.24.81]
si:ch1073-396h14.1 (103041829): disintegrin and metalloproteinase domain-containing protein 10-like isoform X2 [K06704; EC 3.4.24.81]
nfatc2a (103038616): nuclear factor of activated T-cells, cytoplasmic 2 isoform X1 [K17332]
103034389: nuclear factor of activated T-cells, cytoplasmic 2 [K17332]
nfatc1 (103031085): nuclear factor of activated T-cells, cytoplasmic 1 [K04446]
103045210: nuclear factor of activated T-cells, cytoplasmic 1 [K04446]
nfatc3b (103030248): nuclear factor of activated T-cells, cytoplasmic 3 isoform X1 [K17333]
nfatc3a (103029075): nuclear factor of activated T-cells, cytoplasmic 3 isoform X1 [K17333]
nfatc4 (103041608): nuclear factor of activated T-cells, cytoplasmic 4 [K17334]
hif1ab (103033873): hypoxia-inducible factor 1-alpha-like [K08268]
hif1al2 (103041845): hypoxia-inducible factor 1-alpha-like isoform X1 [K08268]
hif1al (103027586): hypoxia-inducible factor 1-alpha-like [K08268]
hif1aa (103022448): hypoxia-inducible factor 1-alpha [K08268]
arnt (103047410): aryl hydrocarbon receptor nuclear translocator isoform X2 [K09097]
epoa (103031828): erythropoietin isoform X2 [K05437]
epob (103032190): erythropoietin-like [K05437]
epor (103040492): erythropoietin receptor [K05079]
jak2b (103030056): tyrosine-protein kinase JAK2 [K04447; EC 2.7.10.2]
jak2a (103042604): tyrosine-protein kinase JAK2a [K04447; EC 2.7.10.2]
mapk3 (103041389): mitogen-activated protein kinase 3 [K04371; EC 2.7.11.24]
mapk1 (103047585): mitogen-activated protein kinase 1 [K04371; EC 2.7.11.24]
cebpb (103028158): CCAAT/enhancer-binding protein beta-like [K10048]
pparg (103030663): peroxisome proliferator-activated receptor gamma isoform X1 [K08530]
103026166: peroxisome proliferator-activated receptor gamma-like [K08530]
rxrab (103046247): retinoic acid receptor RXR-alpha-B [K08524]
rxrga (103033918): retinoic acid receptor RXR-gamma-A-like [K08524]
rxraa (103036996): LOW QUALITY PROTEIN: retinoic acid receptor RXR-alpha-A-like [K08524]
mfge8b (103047215): lactadherin-like isoform X1 [K17253]
mfge8a (103044962): lactadherin-like [K17253]
gas6 (103029975): growth arrest-specific protein 6 [K05464]
mertka (103046773): tyrosine-protein kinase Mer [K05117; EC 2.7.10.1]
cd36 (103041379): platelet glycoprotein 4 [K06259]
thbs1 (103029184): LOW QUALITY PROTEIN: thrombospondin-1 [K16857]
thbs1b (103031445): thrombospondin-1-like [K16857]
map2k1 (103028644): dual specificity mitogen-activated protein kinase kinase 1 [K04368; EC 2.7.12.2]
map2k2b (103030512): dual specificity mitogen-activated protein kinase kinase 2b [K04369; EC 2.7.12.2]
ptgs2b (103034574): prostaglandin G/H synthase 2-like [K11987; EC 1.14.99.1]
ptgs2a (103032345): LOW QUALITY PROTEIN: prostaglandin G/H synthase 2 [K11987; EC 1.14.99.1]
ptger2a (103035710): prostaglandin E2 receptor EP2 subtype-like [K04259]
ptger2b (103029411): prostaglandin E2 receptor EP2 subtype-like [K04259]
ptger4b (103030080): prostaglandin E2 receptor EP4 subtype [K04261]
ptger4c (103033011): prostaglandin E2 receptor EP4 subtype-like [K04261]
ptger4a (103025471): prostaglandin E2 receptor EP4 subtype-like [K04261]
103043892: DNA (cytosine-5)-methyltransferase 3A isoform X6 [K17398; EC 2.1.1.37]
dnmt3ab (103045261): DNA (cytosine-5)-methyltransferase 3A isoform X1 [K17398; EC 2.1.1.37]
creb1b (103036831): cyclic AMP-responsive element-binding protein 1 [K05870]
creb1a (103024012): cyclic AMP-responsive element-binding protein 1-like [K05870]
tgfb1b (103033069): transforming growth factor beta-1 proprotein [K13375]
tgfb1a (103024607): transforming growth factor, beta 1a [K13375]
atp2a3 (103024029): sarcoplasmic/endoplasmic reticulum calcium ATPase 1 isoform X1 [K05853; EC 7.2.2.10]
atp2a1l (103039228): sarcoplasmic/endoplasmic reticulum calcium ATPase 1 [K05853; EC 7.2.2.10]
atp2a1 (103045170): sarcoplasmic/endoplasmic reticulum calcium ATPase 1-like isoform X1 [K05853; EC 7.2.2.10]
si:dkey-28b4.8 (103021660): sarcoplasmic/endoplasmic reticulum calcium ATPase 2-like [K05853; EC 7.2.2.10]
atp2a2a (103035335): sarcoplasmic/endoplasmic reticulum calcium ATPase 2-like isoform X1 [K05853; EC 7.2.2.10]
atp2a2b (103040450): sarcoplasmic/endoplasmic reticulum calcium ATPase 2 isoform X1 [K05853; EC 7.2.2.10]
camk2b1 (103043420): calcium/calmodulin-dependent protein kinase (CaM kinase) II beta 1 isoform X1 [K04515; EC 2.7.11.17]
camk2b2 (103033831): calcium/calmodulin-dependent protein kinase type II subunit beta isoform X1 [K04515; EC 2.7.11.17]
camk2d2 (103030568): calcium/calmodulin-dependent protein kinase type II delta 2 chain isoform X1 [K04515; EC 2.7.11.17]
camk2g2 (103044561): calcium/calmodulin-dependent protein kinase type II subunit gamma isoform X9 [K04515; EC 2.7.11.17]
camk2g1 (103032713): calcium/calmodulin-dependent protein kinase (CaM kinase) II gamma 1 isoform X1 [K04515; EC 2.7.11.17]
camk2d1 (103041877): calcium/calmodulin-dependent protein kinase type II delta 1 chain isoform X8 [K04515; EC 2.7.11.17]
camk2a (103045689): calcium/calmodulin-dependent protein kinase type II subunit alpha isoform X1 [K04515; EC 2.7.11.17]
mapk11 (103035641): mitogen-activated protein kinase 11 [K04441; EC 2.7.11.24]
mapk12b (103035956): mitogen-activated protein kinase 12b [K04441; EC 2.7.11.24]
mapk14a (103046996): mitogen-activated protein kinase 14A isoform X1 [K04441; EC 2.7.11.24]
mapk14b (103028137): mitogen-activated protein kinase 14B isoform X1 [K04441; EC 2.7.11.24]
zgc:171775 (103042110): STKc_p38 domain-containing protein [K04441; EC 2.7.11.24]
mapk13 (103043112): mitogen-activated protein kinase 13 [K04441; EC 2.7.11.24]
mapk12a (103040333): mitogen-activated protein kinase 12 [K04441; EC 2.7.11.24]
mapkapk2a (103033501): MAP kinase-activated protein kinase 2 isoform X1 [K04443; EC 2.7.11.1]
mapkapk2b (103024512): MAP kinase-activated protein kinase 2b [K04443; EC 2.7.11.1]
alox5a (103035394): arachidonate 5-lipoxygenase [K00461; EC 1.13.11.34]
dusp8a (103028645): dual specificity protein phosphatase 8 isoform X1 [K04459; EC 3.1.3.16, 3.1.3.48]
dusp16 (103024574): dual specificity protein phosphatase 16 [K04459; EC 3.1.3.16, 3.1.3.48]
dusp5 (103033988): dual specificity protein phosphatase 5 [K04459; EC 3.1.3.16, 3.1.3.48]
dusp4 (103029669): dual specificity protein phosphatase 4 [K04459; EC 3.1.3.16, 3.1.3.48]
dusp8b (103044388): dual specificity protein phosphatase 8 [K04459; EC 3.1.3.16, 3.1.3.48]
dusp2 (103038175): dual specificity protein phosphatase 2 [K04459; EC 3.1.3.16, 3.1.3.48]
dusp7 (103023165): dual specificity protein phosphatase 7 [K04459; EC 3.1.3.16, 3.1.3.48]
si:ch211-195b15.8 (103047588): tyrosine-protein phosphatase vhp-1 [K04459; EC 3.1.3.16, 3.1.3.48]
ano3 (103041459): LOW QUALITY PROTEIN: anoctamin-3 [K19498]
ano5a (103044829): anoctamin-5 isoform X1 [K19480]
103022551: anoctamin-5-like [K19480]
103030872: anoctamin-5-like isoform X2 [K19480]
ano7 (103022406): anoctamin-7-like isoform X1 [K19501]
ano11 (103029593): anoctamin-7 isoform X2 [K19501]
103044315: anoctamin-9 isoform X1 [K19503]
ano9b (103025065): anoctamin-9-like [K19503]
bsg (103043475): basigin isoform X3 [K06535]
xkr8.3 (103036187): XK-related protein 8-like [K26813]
103036495: XK-related protein 8-like [K26813]
xkr9 (103038108): LOW QUALITY PROTEIN: XK-related protein 9 [K26814]
xkr7b (103041158): XK-related protein 7 [K26811]
xkr7a (103046256): XK-related protein 7-like [K26811]
xkr4 (103024990): XK-related protein 4 [K26811]
xkr6b (103023855): XK-related protein 6 [K26811]
xkr6a (103041060): XK-related protein 6 [K26811]
atp8a2 (103024439): phospholipid-transporting ATPase IB isoform X1 [K14802; EC 7.6.2.1]
atp8a1 (103026348): phospholipid-transporting ATPase IA isoform X5 [K14802; EC 7.6.2.1]
atp11a (103023721): probable phospholipid-transporting ATPase IH [K26934; EC 7.6.2.1]
atp11c (103025813): phospholipid-transporting ATPase IG isoform X1 [K26934; EC 7.6.2.1]
atp11b (103043353): probable phospholipid-transporting ATPase IF [K26934; EC 7.6.2.1]
cdc50aa (103045771): cell cycle control protein 50A-like [K26935]
103037759: cell cycle control protein 50A [K26935]
pros1 (103030296): vitamin K-dependent protein S [K03908]
itgav (103023542): integrin alpha-V [K06487]
itgb3a (103043996): integrin beta-3-like [K06493]
itgb3b (103028095): integrin beta-3 [K06493]
itgb5 (103047818): integrin beta-5 [K06588]
axl (103027673): tyrosine-protein kinase receptor UFO [K05115; EC 2.7.10.1]
tyro3 (103029297): tyrosine-protein kinase receptor TYRO3 [K05116; EC 2.7.10.1]
103029142: brain-specific angiogenesis inhibitor 1-like [K04596]
adgrb1a (103021749): brain-specific angiogenesis inhibitor 1 [K04596]
havcr1 (103028673): hepatitis A virus cellular receptor 1 homolog isoform X1 [K20413]
stab1 (103046576): LOW QUALITY PROTEIN: stabilin-1 [K19020]
stab2 (103029502): stabilin-2 [K19013]
ptk2aa (103041623): focal adhesion kinase 1 isoform X1 [K05725; EC 2.7.10.2]
ptk2ab (103033402): focal adhesion kinase 1 isoform X5 [K05725; EC 2.7.10.2]
bcar1 (103028804): breast cancer anti-estrogen resistance protein 1 isoform X1 [K05726]
crkl (103044277): crk-like protein [K04438]
103038949: C-crk adapter molecule crk [K04438]
crk (103035530): adapter molecule crk [K04438]
elmo1 (103028188): engulfment and cell motility protein 1 isoform X1 [K12366]
103045859: engulfment and cell motility protein 1-like [K12366]
dock1 (103040913): LOW QUALITY PROTEIN: dedicator of cytokinesis protein 1 [K13708]
111194918: ras-related C3 botulinum toxin substrate 1-like [K04392]
rac1b (111192975): ras-related C3 botulinum toxin substrate 1b isoform X1 [K04392]
111192980: ras-related C3 botulinum toxin substrate 1-like [K04392]
103023232: ras-related protein Rac1-like [K04392]
rac1a (103034053): ras-related C3 botulinum toxin substrate 1 [K04392]
adam9b (103041718): disintegrin and metalloproteinase domain-containing protein 9-like [K06834; EC 3.4.24.-]
adam9a (103021525): disintegrin and metalloproteinase domain-containing protein 9 isoform X1 [K06834; EC 3.4.24.-]
calr3b (103040817): calreticulin-like [K08057]
calr3a (103031702): calreticulin [K08057]
calr (103024869): calreticulin-like [K08057]
c1qa (103023699): complement C1q subcomponent subunit A [K03986]
c1qb (103024341): complement C1q subcomponent subunit B [K03987]
c1qc (103024031): complement C1q subcomponent subunit C [K03988]
lrp1ab (103032800): low-density lipoprotein receptor-related protein 1-like [K04550]
lrp1aa (103024753): low-density lipoprotein receptor-related protein 1 isoform X1 [K04550]
megf11 (103029924): multiple epidermal growth factor-like domains protein 11 isoform X1 [K24068]
megf10 (103024146): multiple epidermal growth factor-like domains protein 10 isoform X1 [K24068]
scarf1 (103043589): scavenger receptor class F member 1 [K24318]
gulp1b (103031190): PTB domain-containing engulfment adapter protein 1-like isoform X1 [K23285]
103046538: PTB domain-containing engulfment adapter protein 1-like [K23285]
rab5ab (103038585): RAB5A, member RAS oncogene family, b [K07887]
rab5aa (103027170): RAB5A, member RAS oncogene family, a [K07887]
rab5b (103034209): ras-related protein Rab-5B [K07888]
rab5c (103045387): ras-related protein Rab-5C [K07889]
103035226: ras-related protein Rab-5C [K07889]
si:ch211-266g18.9 (103023738): LOW QUALITY PROTEIN: transforming growth factor-beta receptor-associated protein 1-like [K20177]
tgfbrap1 (103022514): transforming growth factor-beta receptor-associated protein 1 [K20177]
vps8 (103032553): vacuolar protein sorting-associated protein 8 homolog [K20178]
vps11 (103044271): vacuolar protein sorting-associated protein 11 homolog [K20179]
vps16 (103028448): vacuolar protein sorting-associated protein 16 homolog [K20180]
vps18 (103029409): vacuolar protein sorting-associated protein 18 homolog [K20181]
vps33a (103022932): vacuolar protein sorting-associated protein 33A [K20182]
rab14l (103045876): ras-related protein Rab-14 [K07881]
rab14 (103026976): ras-related protein Rab-14 [K07881]
vps39 (103044853): vam6/Vps39-like protein [K20183]
vps41 (103035288): vacuolar protein sorting-associated protein 41 homolog [K20184]
103037857: ras-related protein rab7 [K07897; EC 3.6.5.2]
rab7a (103043048): ras-related protein Rab-7a [K07897; EC 3.6.5.2]
si:dkey-13a21.4 (103042533): ras-related protein Rab-7a [K07897; EC 3.6.5.2]
rab7b (103037223): ras-related protein Rab-7b [K07897; EC 3.6.5.2]
slc66a1 (103038039): lysosomal amino acid transporter 1 homolog isoform X1 [K23678]
arg1 (103044486): arginase-1 [K01476; EC 3.5.3.1]
arg2 (103042158): arginase-2, mitochondrial [K01476; EC 3.5.3.1]
odc1 (103026254): ornithine decarboxylase [K01581; EC 4.1.1.17]
ch25hl3 (103034469): cholesterol 25-hydroxylase-like protein [K10223; EC 1.14.99.38]
111194838: cholesterol 25-hydroxylase-like protein 1, member 1 [K10223; EC 1.14.99.38]
ch25hl1.2 (103046335): cholesterol 25-hydroxylase-like protein 1, member 2 [K10223; EC 1.14.99.38]
103045179: cholesterol 25-hydroxylase-like protein 1, member 1 [K10223; EC 1.14.99.38]
ch25hl2 (103034249): cholesterol 25-hydroxylase-like protein 2 [K10223; EC 1.14.99.38]
ch25h (103047082): cholesterol 25-hydroxylase [K10223; EC 1.14.99.38]
nr1h3 (103030650): LOW QUALITY PROTEIN: oxysterols receptor LXR-alpha [K08536]
cpt1ab (103025592): carnitine O-palmitoyltransferase 1, liver isoform-like isoform X1 [K08765; EC 2.3.1.21]
cpt1a2b (103024546): carnitine O-palmitoyltransferase 1, liver isoform-like [K08765; EC 2.3.1.21]
103035972: carnitine O-palmitoyltransferase 1, liver isoform [K08765; EC 2.3.1.21]
cpt1b (103027125): LOW QUALITY PROTEIN: carnitine O-palmitoyltransferase 1, muscle isoform [K08765; EC 2.3.1.21]
cpt1aa (103022273): carnitine O-palmitoyltransferase 1, liver isoform-like isoform X1 [K08765; EC 2.3.1.21]
103039511: cytochrome b-c1 complex subunit Rieske, mitochondrial-like [K00411; EC 7.1.1.8]
uqcrfs1 (103029512): cytochrome b-c1 complex subunit Rieske, mitochondrial [K00411; EC 7.1.1.8]
sirt1 (103031674): NAD-dependent protein deacetylase sirtuin-1 [K11411; EC 2.3.1.286]
pbx1b (103038228): pre-B-cell leukemia transcription factor 1 [K09355]
il10 (103032747): interleukin-10 [K05443]
103023710: lysosomal acid lipase/cholesteryl ester hydrolase-like isoform X1 [K01052; EC 3.1.1.13]
lipf (103040858): lysosomal acid lipase/cholesteryl ester hydrolase-like isoform X1 [K01052; EC 3.1.1.13]
pla2g15 (103043677): group XV phospholipase A2 [K06129; EC 3.1.1.5]
pparda (103026358): peroxisome proliferator-activated receptor delta-like [K04504]
ppardb (103044647): peroxisome proliferator-activated receptor delta [K04504]
slc2a1a (103042991): solute carrier family 2, facilitated glucose transporter member 1-like [K07299]
slc2a1b (103036684): solute carrier family 2, facilitated glucose transporter member 1-like [K07299]
slc16a1b (103033445): monocarboxylate transporter 1-like [K08179]
103032899: monocarboxylate transporter 1-like [K08179]
103033959: monocarboxylate transporter 1-like [K08179]
si:ch211-195b13.1 (103036792): serine/threonine-protein kinase Sgk1-like isoform X1 [K13302; EC 2.7.11.1]
sgk2b (103022302): serine/threonine-protein kinase Sgk1-like [K13302; EC 2.7.11.1]
pecam1b (103024160): platelet endothelial cell adhesion molecule-like isoform X1 [K06471]
ptpn6 (103022912): tyrosine-protein phosphatase non-receptor type 6 [K05697; EC 3.1.3.48]
ptpn11a (103022363): tyrosine-protein phosphatase non-receptor type 11 isoform X1 [K07293; EC 3.1.3.48]
ptpn11b (103032744): tyrosine-protein phosphatase non-receptor type 11-like isoform X1 [K07293; EC 3.1.3.48]

Compounds on the reference map, across all species:
ATP; NAD+; S-Adenosyl-L-methionine; D-Glucose; L-Arginine; L-Methionine; UTP; L-Ornithine; Putrescine; Fatty acid; (S)-Lactate; Cholesterol; Prostaglandin E2; Cholesterol ester; Phosphatidylserine; 1-Acyl-sn-glycero-3-phosphocholine; Sphingosine 1-phosphate; Lipoxin A4; 25-Hydroxycholesterol; Cholest-5-ene-3beta,26-diol; Resolvin D1

Related pathways:
Glycolysis / Gluconeogenesis; Autophagy - animal; Phagosome
